Pathway: Benzoate degradation - Aeromonas oralensis
KEGG pathway aoj00362
Organism: Aeromonas oralensis (Prokaryotes > Bacteria > other Gammaproteobacteria > Aeromonas)
Projected from a reference pathway through KEGG orthologs, so not all of it need apply to this organism.
Only part of this genome's gene assignments is listed here.
Class: Metabolism > Xenobiotics biodegradation and metabolism

Reactions
* 2-Oxo-2,3-dihydrofuran-5-acetate => 3-Oxoadipate. 2-Oxo-2,3-dihydrofuran-5-acetate + H2O <=> 3-Oxoadipate (R02991, EC 3.1.1.24). Catalysed by 3-oxoadipate enol-lactonase: ACPDZI_14420.
* Cyclohexane-1-carboxylate => trans-4-Hydroxycyclohexanecarboxylate. Cyclohexane-1-carboxylate + 2 Reduced ferredoxin + Oxygen + 2 H+ <=> trans-4-Hydroxycyclohexanecarboxylate + 2 Oxidized ferredoxin + H2O (R13327, EC 1.14.15.40). Catalysed by ferredoxin, 2Fe-2S: fdx (ACPDZI_08780).
* 3-Oxoadipyl-CoA => Succinyl-CoA + Acetyl-CoA. Succinyl-CoA + Acetyl-CoA <=> CoA + 3-Oxoadipyl-CoA (R00829, EC 2.3.1.16). Catalysed by acetyl-CoA acyltransferase: fadI (ACPDZI_10485), fadA (ACPDZI_23170).
* 3-Hydroxypimeloyl-CoA => 3-Oxopimeloyl-CoA. 3-Hydroxypimeloyl-CoA + NAD+ <=> 3-Oxopimeloyl-CoA + NADH + H+ (R05305, EC 1.1.1.35). Catalysed by 3-hydroxyacyl-CoA dehydrogenase / enoyl-CoA hydratase / 3-hydroxybutyryl-CoA epimerase: fadJ (ACPDZI_10490); 3-hydroxyacyl-CoA dehydrogenase / enoyl-CoA hydratase / 3-hydroxybutyryl-CoA epimerase / enoyl-CoA isomerase: fadB (ACPDZI_23175).
* 3-Oxopimeloyl-CoA => Glutaryl-CoA. 3-Oxopimeloyl-CoA + CoA <=> Glutaryl-CoA + Acetyl-CoA (R05586, EC 2.3.1.16). Catalysed by acetyl-CoA acyltransferase: fadI, fadA.
* Crotonoyl-CoA => (S)-3-Hydroxybutanoyl-CoA. (S)-3-Hydroxybutanoyl-CoA <=> Crotonoyl-CoA + H2O (R03026, EC 4.2.1.17). Catalysed by 3-hydroxyacyl-CoA dehydrogenase / enoyl-CoA hydratase / 3-hydroxybutyryl-CoA epimerase: fadJ; 3-hydroxyacyl-CoA dehydrogenase / enoyl-CoA hydratase / 3-hydroxybutyryl-CoA epimerase / enoyl-CoA isomerase: fadB.
* Acetoacetyl-CoA => Acetyl-CoA. 2 Acetyl-CoA <=> CoA + Acetoacetyl-CoA (R00238, EC 2.3.1.16). Catalysed by acetyl-CoA acyltransferase: fadI, fadA.
